Carbohydrate-active enzymes of one genome, by CAZy family (locus or protein name [GenBank protein]).
Glycoside Hydrolases (GH) in 24 proteins; GlycosylTransferases (GT) in 54 proteins; Carbohydrate Esterases (CE) in 4 proteins; Carbohydrate-Binding Modules (CBM) in 4 proteins

GH1
  PhaeoP59_00807 (BglA) [AUR07007.1]
GH3
  PhaeoP59_01147 [AUR07335.1]
GH13
  PhaeoP59_00812 (AglA) [AUR07012.1]
GH16
  PhaeoP59_03584 [AUR09708.1]
GH18+CE4+GT2
  PhaeoP59_00122 [AUR06332.1]
GH23
  PhaeoP59_02780 [AUR08928.1]
  PhaeoP59_01447 [AUR07627.1]
  PhaeoP59_01858 [AUR08030.1]
  PhaeoP59_00626 [AUR06828.1]
GH24
  PhaeoP59_00784 (RrrD) [AUR06984.1]
GH25
  PhaeoP59_02880 [AUR09027.1]
GH36
  PhaeoP59_00738 (RafA) [AUR06939.1]
GH42
  PhaeoP59_00732 (BgaB) [AUR06933.1]
GH102
  PhaeoP59_03450 [AUR09578.1]
GH103
  PhaeoP59_03649 [AUR09773.1]
  PhaeoP59_03105 [AUR09246.1]
  PhaeoP59_03575 [AUR09699.1]
  PhaeoP59_01283 [AUR07469.1]
  PhaeoP59_03661 [AUR09785.1]
GH108
  PhaeoP59_01739 [AUR07913.1]
GH186
  PhaeoP59_01264 (MdoG) [AUR07450.1]
GH188
  PhaeoP59_01340 [AUR07523.1]
GHnc
  PhaeoP59_03499 [AUR09626.1]
  PhaeoP59_03257 [AUR09389.1]
GT1
  PhaeoP59_00438 [AUR06643.1]
  PhaeoP59_00434 [AUR06639.1]
GT2
  PhaeoP59_03591 [AUR09715.1]
  PhaeoP59_00548 [AUR06750.1]
  PhaeoP59_03592 [AUR09716.1]
  PhaeoP59_02675 [AUR08829.1]
  PhaeoP59_03861 [AUR09984.1]
  PhaeoP59_01686 [AUR07862.1]
  PhaeoP59_00547 [AUR06749.1]
  PhaeoP59_03587 [AUR09711.1]
  PhaeoP59_00674 [AUR06876.1]
  PhaeoP59_00543 [AUR06745.1]
  PhaeoP59_03867 [AUR09990.1]
  PhaeoP59_03586 [AUR09710.1]
  PhaeoP59_01263 (MdoH) [AUR07449.1]
  PhaeoP59_00223 [AUR06431.1]
  PhaeoP59_00538 [AUR06740.1]
  PhaeoP59_00516 [AUR06718.1]
GT4
  PhaeoP59_03897 [AUR10020.1]
  PhaeoP59_01044 (LpcC) [AUR07233.1]
  PhaeoP59_03868 [AUR09991.1]
  PhaeoP59_00437 (WcaL) [AUR06642.1]
  PhaeoP59_00537 [AUR06739.1]
  PhaeoP59_00436 (fragment) [AUR06641.1]
GT11
  PhaeoP59_03232 [AUR09364.1]
GT14
  PhaeoP59_03523 [AUR09650.1]
  PhaeoP59_02836 [AUR08984.1]
GT19
  PhaeoP59_01467 (LpxB) [AUR07647.1]
GT25
  PhaeoP59_03227 [AUR09359.1]
GT26
  PhaeoP59_00546 (fragment) [AUR06748.1]
GT28
  PhaeoP59_00987 (MurG) [AUR07176.1]
GT30
  PhaeoP59_01045 (WaaA) [AUR07234.1]
  PhaeoP59_03276 [AUR09408.1]
GT32+GTnc
  PhaeoP59_02243 [AUR08406.1]
GT41
  PhaeoP59_03051 [AUR09193.1]
  PhaeoP59_01779 [AUR07951.1]
  PhaeoP59_01584 [AUR07763.1]
GT51
  PhaeoP59_02823 [AUR08971.1]
  PhaeoP59_02022 (MrcA) [AUR08193.1]
  PhaeoP59_00064 [AUR06274.1]
  PhaeoP59_03540 [AUR09665.1]
GT107+GT107
  PhaeoP59_00915 (KpsC) [AUR07110.1]
GT119
  PhaeoP59_02540 (MrdB) [AUR08695.1]
  PhaeoP59_00986 (FtsW) [AUR07175.1]
GTnc
  PhaeoP59_03374 [AUR09502.1]
  PhaeoP59_02244 [AUR08407.1]
  PhaeoP59_02387 [AUR08549.1]
  PhaeoP59_01122 [AUR07311.1]
  PhaeoP59_03754 [AUR09877.1]
  PhaeoP59_01211 [AUR07397.1]
  PhaeoP59_03593 (ExoL) [AUR09717.1]
  PhaeoP59_03522 [AUR09649.1]
CE4
  PhaeoP59_00555 [AUR06757.1]
CE9
  PhaeoP59_02679 (NagA) [AUR08833.1]
CE11
  PhaeoP59_00996 (LpxC) [AUR07185.1]
CBM50
  PhaeoP59_00012 [AUR06228.1]
  PhaeoP59_01907 [AUR08078.1]
  PhaeoP59_00011 [AUR06227.1]
CBM50+CBM50
  PhaeoP59_01102 [AUR07291.1]

The entry described above is Phaeobacter inhibens P59.